Organism: Falseniella ignava CCUG 37419. Proteins placed by automatic annotation (unreviewed entries).

Member: galactokinase (EC 2.7.1.6). Genes: galK (HMPREF9707_01129, K1LL32)
  alpha-D-galactose + ATP = alpha-D-galactose 1-phosphate + ADP + H(+) [RHEA:13553]
Member: UDP-glucose--hexose-1-phosphate uridylyltransferase (EC 2.7.7.12). Genes: galT (HMPREF9707_01130, K1LT98)
  alpha-D-galactose 1-phosphate + UDP-alpha-D-glucose = alpha-D-glucose 1-phosphate + UDP-alpha-D-galactose [RHEA:13989]
Member: UDP-glucose 4-epimerase (EC 5.1.3.2). Genes: HMPREF9707_00336 (K1LSI8), HMPREF9707_01131 (K1LZ37)
  UDP-alpha-D-glucose = UDP-alpha-D-galactose [RHEA:22168]

Pathway: galactose metabolism (carbohydrate metabolism) in Falseniella ignava CCUG 37419.
